Ascorbate and aldarate metabolism - Richelia sinica
KEGG pathway rsin00053
Organism: Richelia sinica (Prokaryotes > Bacteria > Cyanobacteriota > Richelia)
Genes are placed on KEGG's reference pathway by orthology. The organism may not use every step.
Only part of this genome's gene assignments is listed here.
Class: Metabolism > Carbohydrate metabolism

Reactions
UDP-glucose => UDP-glucuronate. UDP-glucose + H2O + 2 NAD+ <=> UDP-glucuronate + 2 NADH + 2 H+ (R00286, EC 1.1.1.22). Catalysed by UDPglucose 6-dehydrogenase: B6N60_01797.
D-Glucuronolactone <=> D-Glucarate. D-Glucuronolactone + NAD+ + 2 H2O <=> D-Glucarate + NADH + H+ (R02957, EC 1.2.1.3). Catalysed by aldehyde dehydrogenase (NAD+): B6N60_05262.
2,5-Dioxopentanoate <=> 2-Oxoglutarate. 2,5-Dioxopentanoate + NADP+ + H2O <=> 2-Oxoglutarate + NADPH + H+ (R00264, EC 1.2.1.3). Catalysed by aldehyde dehydrogenase (NAD+): B6N60_05262.
